One subsystem of AGORA2 Melainabacterium MEL A1, a genome-scale metabolic model of Melainabacterium MEL A1, version 2.01: 102 reactions and 8 genes.
Reactions are grouped by the subsystem they have in other AGORA2 strains.

1. 2-methylpropionyl-ACPmalonyl-[acyl-carrier-protein] C-acyltransferase (decarboxylating), EC 2.3.1.41
   2-methylpropionyl-ACP,isobutyryl-ACP + H+ + Malonyl-[acyl-carrier protein] => 4-methyl-3-oxo-pentanoyl-ACP + acyl carrier protein + CO2  (cytoplasm)
   Genes: 6666666.50238.peg.1026 and 6666666.50238.peg.1032
   MetaNetX MNXR47568

2. 4-methyl-3-oxo-pentanoyl-ACPNADP+ oxidoreductase, EC 1.1.1.100
   4-methyl-3-oxo-pentanoyl-ACP + H+ + NADPH <=> 4-methyl-3-hydroxy-pentanoyl-ACP + NADP+  (cytoplasm)
   Genes: 6666666.50238.peg.794 or 6666666.50238.peg.1028
   MetaNetX MNXR27684

3. acyl-[acyl-carrier-protein] synthetase  (n-C12:0), EC 6.2.1.20
   acyl carrier protein + ATP + laurate => AMP + Dodecanoyl-ACP (n-C12:0ACP) + Diphosphate  (cytoplasm)
   MetaNetX MNXR54932

4. 3-oxoacyl-[acyl-carrier-protein] synthase (n-C14:0), EC 2.3.1.41
   Dodecanoyl-ACP (n-C12:0ACP) + H+ + Malonyl-[acyl-carrier protein] => 3-Oxotetradecanoyl-[acyl-carrier protein] + acyl carrier protein + CO2  (cytoplasm)
   Genes: 6666666.50238.peg.1026 and 6666666.50238.peg.1032
   MetaNetX MNXR81382

5. 3-oxoacyl-[acyl-carrier-protein] reductase (n-C14:0), EC 1.1.1.100
   3-Oxotetradecanoyl-[acyl-carrier protein] + H+ + NADPH <=> (R)-3-Hydroxytetradecanoyl-[acyl-carrier protein] + NADP+  (cytoplasm)
   Genes: 6666666.50238.peg.794 or 6666666.50238.peg.1028
   MetaNetX MNXR68185

6. 3-methylbutanoyl-ACPmalonyl-[acyl-carrier-protein] C-acyltransferase (decarboxylating), EC 2.3.1.41
   3-methylbutanoyl-ACP,isovaleryl-ACP + H+ + Malonyl-[acyl-carrier protein] => 5-methyl-3-oxo-hexanoyl-ACP + acyl carrier protein + CO2  (cytoplasm)
   Genes: 6666666.50238.peg.1026 and 6666666.50238.peg.1032
   MetaNetX MNXR47561

7. 5-methyl-3-oxo-hexanoyl-ACPNADP+ oxidoreductase, EC 1.1.1.100
   5-methyl-3-oxo-hexanoyl-ACP + H+ + NADPH <=> 5-methyl-3-hydroxy-hexanoyl-ACP + NADP+  (cytoplasm)
   Genes: 6666666.50238.peg.794 or 6666666.50238.peg.1028
   MetaNetX MNXR27659

8. 5-methyl-3-hydroxy-hexanoyl-ACP hydro-lyase, EC 4.2.1.59
   5-methyl-3-hydroxy-hexanoyl-ACP => 5-methyl-trans-hex-2-enoyl-ACP + H2O  (cytoplasm)
   MetaNetX MNXR27660

9. 5-methyl-trans-hex-2-enoyl-ACPNAD+ oxidoreductase (A-specific), EC 1.3.1.9
   5-methyl-trans-hex-2-enoyl-ACP + H+ + NADH => 5-methyl-hexanoyl-ACP + NAD+  (cytoplasm)
   Genes: 6666666.50238.peg.745
   MetaNetX MNXR27713

10. 5-methyl-hexanoyl-ACPmalonyl-[acyl-carrier-protein] C-acyltransferase (decarboxylating), EC 2.3.1.41
   5-methyl-hexanoyl-ACP + H+ + Malonyl-[acyl-carrier protein] => 7-methyl-3-oxo-octanoyl-ACP + acyl carrier protein + CO2  (cytoplasm)
   Genes: 6666666.50238.peg.1026 and 6666666.50238.peg.1032
   MetaNetX MNXR47562

11. 7-methyl-3-oxo-octanoyl-ACPNADP+ oxidoreductase, EC 1.1.1.100
   7-methyl-3-oxo-octanoyl-ACP + H+ + NADPH <=> 7-methyl-3-hydroxy-octanoyl-ACP + NADP+  (cytoplasm)
   Genes: 6666666.50238.peg.794 or 6666666.50238.peg.1028
   MetaNetX MNXR27663

12. 7-methyl-3-hydroxy-octanoyl-ACP hydro-lyase, EC 4.2.1.59
   7-methyl-3-hydroxy-octanoyl-ACP => 7-methyl-trans-oct-2-enoyl-ACP + H2O  (cytoplasm)
   MetaNetX MNXR27664

13. 7-methyl-trans-oct-2-enoyl-ACPNAD+ oxidoreductase (A-specific), EC 1.3.1.9
   7-methyl-trans-oct-2-enoyl-ACP + H+ + NADH => 7-methyl-octanoyl-ACP + NAD+  (cytoplasm)
   Genes: 6666666.50238.peg.745
   MetaNetX MNXR27714

14. 7-methyl-octanoyl-ACPmalonyl-[acyl-carrier-protein] C-acyltransferase (decarboxylating), EC 2.3.1.41
   7-methyl-octanoyl-ACP + H+ + Malonyl-[acyl-carrier protein] => 9-methyl-3-oxo-decanoyl-ACP + acyl carrier protein + CO2  (cytoplasm)
   Genes: 6666666.50238.peg.1026 and 6666666.50238.peg.1032
   MetaNetX MNXR47563

15. 9-methyl-3-oxo-decanoyl-ACPNADP+ oxidoreductase, EC 1.1.1.100
   9-methyl-3-oxo-decanoyl-ACP + H+ + NADPH <=> 9-methyl-3-hydroxy-decanoyl-ACP + NADP+  (cytoplasm)
   Genes: 6666666.50238.peg.794 or 6666666.50238.peg.1028
   MetaNetX MNXR27667

16. 9-methyl-3-hydroxy-decanoyl-ACP hydro-lyase, EC 4.2.1.59
   9-methyl-3-hydroxy-decanoyl-ACP => 9-methyl-trans-dec-2-enoyl-ACP + H2O  (cytoplasm)
   MetaNetX MNXR27668

17. 9-methyl-trans-dec-2-enoyl-ACPNAD+ oxidoreductase (A-specific), EC 1.3.1.9
   9-methyl-trans-dec-2-enoyl-ACP + H+ + NADH => 9-methyl-decanoyl-ACP + NAD+  (cytoplasm)
   Genes: 6666666.50238.peg.745
   MetaNetX MNXR27715

18. 9-methyl-decanoyl-ACPmalonyl-[acyl-carrier-protein] C-acyltransferase (decarboxylating), EC 2.3.1.41
   9-methyl-decanoyl-ACP + H+ + Malonyl-[acyl-carrier protein] => 11-methyl-3-oxo-dodecanoyl-ACP + acyl carrier protein + CO2  (cytoplasm)
   Genes: 6666666.50238.peg.1026 and 6666666.50238.peg.1032
   MetaNetX MNXR47564

19. 11-methyl-3-oxo-dodecanoyl-ACPNADP+ oxidoreductase, EC 1.1.1.100
   11-methyl-3-oxo-dodecanoyl-ACP + H+ + NADPH <=> 11-methyl-3-hydroxy-dodecanoyl-ACP + NADP+  (cytoplasm)
   Genes: 6666666.50238.peg.794 or 6666666.50238.peg.1028
   MetaNetX MNXR27671

20. 11-methyl-3-hydroxy-dodecanoyl-ACP hydro-lyase, EC 4.2.1.59
   11-methyl-3-hydroxy-dodecanoyl-ACP => 11-methyl-trans-dodec-2-enoyl-ACP + H2O  (cytoplasm)
   MetaNetX MNXR27672

21. 11-methyl-trans-dodec-2-enoyl-ACPNAD+ oxidoreductase (A-specific), EC 1.3.1.9
   11-methyl-trans-dodec-2-enoyl-ACP + H+ + NADH => 11-methyl-dodecanoyl-ACP + NAD+  (cytoplasm)
   Genes: 6666666.50238.peg.745
   MetaNetX MNXR27716

22. 11-methyl-dodecanoyl-ACPmalonyl-[acyl-carrier-protein] C-acyltransferase (decarboxylating), EC 2.3.1.41
   11-methyl-dodecanoyl-ACP + H+ + Malonyl-[acyl-carrier protein] => 13-methyl-3-oxo-tetra-decanoyl-ACP + acyl carrier protein + CO2  (cytoplasm)
   Genes: 6666666.50238.peg.1026 and 6666666.50238.peg.1032
   MetaNetX MNXR47565

23. 13-methyl-3-oxo-tetra-decanoyl-ACPNADP+ oxidoreductase, EC 1.1.1.100
   13-methyl-3-oxo-tetra-decanoyl-ACP + H+ + NADPH <=> 13-methyl-3-hydroxy-tetra-decanoyl-ACP + NADP+  (cytoplasm)
   Genes: 6666666.50238.peg.794 or 6666666.50238.peg.1028
   MetaNetX MNXR27675

24. 13-methyl-3-hydroxy-tetra-decanoyl-ACP hydro-lyase, EC 4.2.1.59
   13-methyl-3-hydroxy-tetra-decanoyl-ACP => 13-methyl-trans-tetra-dec-2-enoyl-ACP + H2O  (cytoplasm)
   MetaNetX MNXR27676

25. 13-methyl-trans-tetra-dec-2-enoyl-ACPNAD+ oxidoreductase (A-specific), EC 1.3.1.9
   13-methyl-trans-tetra-dec-2-enoyl-ACP + H+ + NADH => 13-methyl-tetra-decanoyl-ACP + NAD+  (cytoplasm)
   Genes: 6666666.50238.peg.745
   MetaNetX MNXR27717

26. 13-methyl-tetra-decanoyl-ACPmalonyl-[acyl-carrier-protein] C-acyltransferase (decarboxylating), EC 2.3.1.41
   13-methyl-tetra-decanoyl-ACP + H+ + Malonyl-[acyl-carrier protein] => 15-methyl-3-oxo-hexa-decanoyl-ACP + acyl carrier protein + CO2  (cytoplasm)
   Genes: 6666666.50238.peg.1026 and 6666666.50238.peg.1032
   MetaNetX MNXR47566

27. 15-methyl-3-oxo-hexa-decanoyl-ACPNADP+ oxidoreductase, EC 1.1.1.100
   15-methyl-3-oxo-hexa-decanoyl-ACP + H+ + NADPH <=> 15-methyl-3-hydroxy-hexa-decanoyl-ACP + NADP+  (cytoplasm)
   Genes: 6666666.50238.peg.794 or 6666666.50238.peg.1028
   MetaNetX MNXR27679

28. 15-methyl-3-hydroxy-hexa-decanoyl-ACP hydro-lyase, EC 4.2.1.59
   15-methyl-3-hydroxy-hexa-decanoyl-ACP => 15-methyl-trans-hexa-dec-2-enoyl-ACP + H2O  (cytoplasm)
   MetaNetX MNXR27680

29. 15-methyl-trans-hexa-dec-2-enoyl-ACPNAD+ oxidoreductase (A-specific), EC 1.3.1.9
   15-methyl-trans-hexa-dec-2-enoyl-ACP + H+ + NADH => 15-methyl-hexa-decanoyl-ACP + NAD+  (cytoplasm)
   Genes: 6666666.50238.peg.745
   MetaNetX MNXR27718

30. 4-methyl-3-oxo-hexanoyl-ACPmalonyl-[acyl-carrier-protein] C-acyltransferase (decarboxylating), EC 2.3.1.41
   2-methylbutanoyl-ACP,2-methylbutyryl-ACP + H+ + Malonyl-[acyl-carrier protein] => 4-methyl-3-oxo-hexanoyl-ACP + acyl carrier protein + CO2  (cytoplasm)
   Genes: 6666666.50238.peg.1026 and 6666666.50238.peg.1032
   MetaNetX MNXR47554

31. 4-methyl-3-oxo-hexanoyl-ACPNADP+ oxidoreductase, EC 1.1.1.100
   4-methyl-3-oxo-hexanoyl-ACP + H+ + NADPH <=> 4-methyl-3-hydroxy-hexanoyl-ACP + NADP+  (cytoplasm)
   Genes: 6666666.50238.peg.794 or 6666666.50238.peg.1028
   MetaNetX MNXR27634

32. 4-methyl-3-hydroxy-hexanoyl-ACP hydro-lyase, EC 4.2.1.59
   4-methyl-3-hydroxy-hexanoyl-ACP => 4-methyl-trans-hex-2-enoyl-ACP + H2O  (cytoplasm)
   MetaNetX MNXR27635

33. 4-methyl-trans-hex-2-enoyl-ACPNAD+ oxidoreductase (A-specific), EC 1.3.1.9
   4-methyl-trans-hex-2-enoyl-ACP + H+ + NADH => 4-methyl-hexanoyl-ACP + NAD+  (cytoplasm)
   Genes: 6666666.50238.peg.745
   MetaNetX MNXR27707

34. 4-methyl-hexanoyl-ACPmalonyl-[acyl-carrier-protein] C-acyltransferase (decarboxylating), EC 2.3.1.41
   4-methyl-hexanoyl-ACP + H+ + Malonyl-[acyl-carrier protein] => 6-methyl-3-oxo-octanoyl-ACP + acyl carrier protein + CO2  (cytoplasm)
   Genes: 6666666.50238.peg.1026 and 6666666.50238.peg.1032
   MetaNetX MNXR47555

35. 6-methyl-3-oxo-octanoyl-ACPNADP+ oxidoreductase, EC 1.1.1.100
   6-methyl-3-oxo-octanoyl-ACP + H+ + NADPH <=> 6-methyl-3-hydroxy-octanoyl-ACP + NADP+  (cytoplasm)
   Genes: 6666666.50238.peg.794 or 6666666.50238.peg.1028
   MetaNetX MNXR27638

36. 6-methyl-3-hydroxy-octanoyl-ACP hydro-lyase, EC 4.2.1.59
   6-methyl-3-hydroxy-octanoyl-ACP => 6-methyl-trans-oct-2-enoyl-ACP + H2O  (cytoplasm)
   MetaNetX MNXR27639

37. 6-methyl-trans-oct-2-enoyl-ACPNAD+ oxidoreductase (A-specific), EC 1.3.1.9
   6-methyl-trans-oct-2-enoyl-ACP + H+ + NADH => 6-methyl-octanoyl-ACP + NAD+  (cytoplasm)
   Genes: 6666666.50238.peg.745
   MetaNetX MNXR27708

38. 6-methyl-octanoyl-ACPmalonyl-[acyl-carrier-protein] C-acyltransferase (decarboxylating), EC 2.3.1.41
   6-methyl-octanoyl-ACP + H+ + Malonyl-[acyl-carrier protein] => 8-methyl-3-oxo-decanoyl-ACP + acyl carrier protein + CO2  (cytoplasm)
   Genes: 6666666.50238.peg.1026 and 6666666.50238.peg.1032
   MetaNetX MNXR47556

39. 8-methyl-3-oxo-decanoyl-ACPNADP+ oxidoreductase, EC 1.1.1.100
   8-methyl-3-oxo-decanoyl-ACP + H+ + NADPH <=> 8-methyl-3-hydroxy-decanoyl-ACP + NADP+  (cytoplasm)
   Genes: 6666666.50238.peg.794 or 6666666.50238.peg.1028
   MetaNetX MNXR27642

40. 8-methyl-3-hydroxy-decanoyl-ACP hydro-lyase, EC 4.2.1.59
   8-methyl-3-hydroxy-decanoyl-ACP => 8-methyl-trans-dec-2-enoyl-ACP + H2O  (cytoplasm)
   MetaNetX MNXR27643

41. 8-methyl-trans-dec-2-enoyl-ACPNAD+ oxidoreductase (A-specific), EC 1.3.1.9
   8-methyl-trans-dec-2-enoyl-ACP + H+ + NADH => 8-methyl-decanoyl-ACP + NAD+  (cytoplasm)
   Genes: 6666666.50238.peg.745
   MetaNetX MNXR27709

42. 8-methyl-decanoyl-ACPmalonyl-[acyl-carrier-protein] C-acyltransferase (decarboxylating), EC 2.3.1.41
   8-methyl-decanoyl-ACP + H+ + Malonyl-[acyl-carrier protein] => 10-methyl-3-oxo-dodecanoyl-ACP + acyl carrier protein + CO2  (cytoplasm)
   Genes: 6666666.50238.peg.1026 and 6666666.50238.peg.1032
   MetaNetX MNXR47557

43. 10-methyl-3-oxo-dodecanoyl-ACPNADP+ oxidoreductase, EC 1.1.1.100
   10-methyl-3-oxo-dodecanoyl-ACP + H+ + NADPH <=> 10-methyl-3-hydroxy-dodecanoyl-ACP + NADP+  (cytoplasm)
   Genes: 6666666.50238.peg.794 or 6666666.50238.peg.1028
   MetaNetX MNXR27646

44. 10-methyl-3-hydroxy-dodecanoyl-ACP hydro-lyase, EC 4.2.1.59
   10-methyl-3-hydroxy-dodecanoyl-ACP => 10-methyl-trans-dodec-2-enoyl-ACP + H2O  (cytoplasm)
   MetaNetX MNXR27647

45. 10-methyl-trans-dodec-2-enoyl-ACPNAD+ oxidoreductase (A-specific), EC 1.3.1.9
   10-methyl-trans-dodec-2-enoyl-ACP + H+ + NADH => 10-methyl-dodecanoyl-ACP + NAD+  (cytoplasm)
   Genes: 6666666.50238.peg.745
   MetaNetX MNXR27710

46. 10-methyl-dodecanoyl-ACPmalonyl-[acyl-carrier-protein] C-acyltransferase (decarboxylating), EC 2.3.1.41
   10-methyl-dodecanoyl-ACP + H+ + Malonyl-[acyl-carrier protein] => 12-methyl-3-oxo-tetra-decanoyl-ACP + acyl carrier protein + CO2  (cytoplasm)
   Genes: 6666666.50238.peg.1026 and 6666666.50238.peg.1032
   MetaNetX MNXR47558

47. 12-methyl-3-oxo-tetra-decanoyl-ACPNADP+ oxidoreductase, EC 1.1.1.100
   12-methyl-3-oxo-tetra-decanoyl-ACP + H+ + NADPH <=> 12-methyl-3-hydroxy-tetra-decanoyl-ACP + NADP+  (cytoplasm)
   Genes: 6666666.50238.peg.794 or 6666666.50238.peg.1028
   MetaNetX MNXR27650

48. 12-methyl-3-hydroxy-tetra-decanoyl-ACP hydro-lyase, EC 4.2.1.59
   12-methyl-3-hydroxy-tetra-decanoyl-ACP => 12-methyl-trans-tetra-dec-2-enoyl-ACP + H2O  (cytoplasm)
   MetaNetX MNXR27651

49. 12-methyl-trans-tetra-dec-2-enoyl-ACPNAD+ oxidoreductase (A-specific), EC 1.3.1.9
   12-methyl-trans-tetra-dec-2-enoyl-ACP + H+ + NADH => 12-methyl-tetra-decanoyl-ACP + NAD+  (cytoplasm)
   Genes: 6666666.50238.peg.745
   MetaNetX MNXR27711

50. 12-methyl-tetra-decanoyl-ACPmalonyl-[acyl-carrier-protein] C-acyltransferase (decarboxylating), EC 2.3.1.41
   12-methyl-tetra-decanoyl-ACP + H+ + Malonyl-[acyl-carrier protein] => 14-methyl-3-oxo-hexa-decanoyl-ACP + acyl carrier protein + CO2  (cytoplasm)
   Genes: 6666666.50238.peg.1026 and 6666666.50238.peg.1032
   MetaNetX MNXR47559

51. 14-methyl-3-oxo-hexa-decanoyl-ACPNADP+ oxidoreductase, EC 1.1.1.100
   14-methyl-3-oxo-hexa-decanoyl-ACP + H+ + NADPH <=> 14-methyl-3-hydroxy-hexa-decanoyl-ACP + NADP+  (cytoplasm)
   Genes: 6666666.50238.peg.794 or 6666666.50238.peg.1028
   MetaNetX MNXR27654

52. 14-methyl-3-hydroxy-hexa-decanoyl-ACP hydro-lyase, EC 4.2.1.59
   14-methyl-3-hydroxy-hexa-decanoyl-ACP => 14-methyl-trans-hexa-dec-2-enoyl-ACP + H2O  (cytoplasm)
   MetaNetX MNXR27655

53. 14-methyl-trans-hexa-dec-2-enoyl-ACPNAD+ oxidoreductase (A-specific), EC 1.3.1.9
   14-methyl-trans-hexa-dec-2-enoyl-ACP + H+ + NADH => 14-methyl-hexa-decanoyl-ACP + NAD+  (cytoplasm)
   Genes: 6666666.50238.peg.745
   MetaNetX MNXR27712

54. enoyl-[acyl-carrier-protein] reductase (NADH) (n-C10:0), EC 1.3.1.9
   H+ + NADH + trans-Dec-2-enoyl-[acyl-carrier protein] => Decanoyl-ACP (n-C10:0ACP) + NAD+  (cytoplasm)
   Genes: 6666666.50238.peg.745
   MetaNetX MNXR68768

55. 3-oxoacyl-[acyl-carrier-protein] synthase (n-C12:0), EC 2.3.1.41
   Decanoyl-ACP (n-C10:0ACP) + H+ + Malonyl-[acyl-carrier protein] => 3-Oxododecanoyl-[acyl-carrier protein] + acyl carrier protein + CO2  (cytoplasm)
   Genes: 6666666.50238.peg.1026 and 6666666.50238.peg.1032
   MetaNetX MNXR81381

56. 3-oxoacyl-[acyl-carrier-protein] reductase (n-C12:0), EC 1.1.1.100
   3-Oxododecanoyl-[acyl-carrier protein] + H+ + NADPH <=> (R)-3-Hydroxydodecanoyl-[acyl-carrier protein] + NADP+  (cytoplasm)
   Genes: 6666666.50238.peg.794 or 6666666.50238.peg.1028
   MetaNetX MNXR68184

57. 10-methyl-trans-undec-2-enoyl-ACPNAD+ oxidoreductase (A-specific), EC 1.3.1.9
   10-methyl-trans-undec-2-enoyl-ACP + H+ + NADH => 10-methyl-undecanoyl-ACP + NAD+  (cytoplasm)
   Genes: 6666666.50238.peg.745
   MetaNetX MNXR27722

58. 10-methyl-undecanoyl-ACPmalonyl-[acyl-carrier-protein] C-acyltransferase (decarboxylating), EC 2.3.1.41
   10-methyl-undecanoyl-ACP + H+ + Malonyl-[acyl-carrier protein] => 12-methyl-3-oxo-tridecanoyl-ACP + acyl carrier protein + CO2  (cytoplasm)
   Genes: 6666666.50238.peg.1026 and 6666666.50238.peg.1032
   MetaNetX MNXR47572

59. 12-methyl-3-oxo-tridecanoyl-ACPNADP+ oxidoreductase, EC 1.1.1.100
   12-methyl-3-oxo-tridecanoyl-ACP + H+ + NADPH <=> 12-methyl-3-hydroxy-tridecanoyl-ACP + NADP+  (cytoplasm)
   Genes: 6666666.50238.peg.794 or 6666666.50238.peg.1028
   MetaNetX MNXR27700

60. enoyl-[acyl-carrier-protein] reductase (NADH) (n-C12:0), EC 1.3.1.9
   H+ + NADH + trans-Dodec-2-enoyl-[acyl-carrier protein] => Dodecanoyl-ACP (n-C12:0ACP) + NAD+  (cytoplasm)
   Genes: 6666666.50238.peg.745
   MetaNetX MNXR68770

61. 12-methyl-trans-tridec-2-enoyl-ACPNAD+ oxidoreductase (A-specific), EC 1.3.1.9
   12-methyl-trans-tridec-2-enoyl-ACP + H+ + NADH => 12-methyl-tridecanoyl-ACP + NAD+  (cytoplasm)
   Genes: 6666666.50238.peg.745
   MetaNetX MNXR27723

62. 12-methyl-tridecanoyl-ACPmalonyl-[acyl-carrier-protein] C-acyltransferase (decarboxylating), EC 2.3.1.41
   12-methyl-tridecanoyl-ACP + H+ + Malonyl-[acyl-carrier protein] => 14-methyl-3-oxo-pentadecanoyl-ACP + acyl carrier protein + CO2  (cytoplasm)
   Genes: 6666666.50238.peg.1026 and 6666666.50238.peg.1032
   MetaNetX MNXR47573

63. 14-methyl-3-oxo-pentadecanoyl-ACPNADP+ oxidoreductase, EC 1.1.1.100
   14-methyl-3-oxo-pentadecanoyl-ACP + H+ + NADPH <=> 14-methyl-3-hydroxy-pentadecanoyl-ACP + NADP+  (cytoplasm)
   Genes: 6666666.50238.peg.794 or 6666666.50238.peg.1028
   MetaNetX MNXR27704

64. enoyl-[acyl-carrier-protein] reductase (NADH) (n-C14:0), EC 1.3.1.9
   H+ + NADH + trans-Tetradec-2-enoyl-[acyl-carrier protein] => Myristoyl-ACP (n-C14:0ACP) + NAD+  (cytoplasm)
   Genes: 6666666.50238.peg.745
   MetaNetX MNXR68773

65. 3-oxoacyl-[acyl-carrier-protein] synthase (n-C16:0), EC 2.3.1.41
   H+ + Malonyl-[acyl-carrier protein] + Myristoyl-ACP (n-C14:0ACP) => 3-Oxohexadecanoyl-[acyl-carrier protein] + acyl carrier protein + CO2  (cytoplasm)
   Genes: 6666666.50238.peg.1026 and 6666666.50238.peg.1032
   MetaNetX MNXR81383

66. 3-oxoacyl-[acyl-carrier-protein] reductase (n-C16:0), EC 1.1.1.100
   3-Oxohexadecanoyl-[acyl-carrier protein] + H+ + NADPH <=> R-3-hydroxypalmitoyl-[acyl-carrier protein] + NADP+  (cytoplasm)
   Genes: 6666666.50238.peg.794 or 6666666.50238.peg.1028
   MetaNetX MNXR68186

67. 14-methyl-trans-pentadec-2-enoyl-ACPNAD+ oxidoreductase (A-specific), EC 1.3.1.9
   14-methyl-trans-pentadec-2-enoyl-ACP + H+ + NADH => 14-methyl-pentadecanoyl-ACP + NAD+  (cytoplasm)
   Genes: 6666666.50238.peg.745
   MetaNetX MNXR27724

68. enoyl-[acyl-carrier-protein] reductase (NADH) (n-C16:0), EC 1.3.1.9
   H+ + NADH + trans-Hexadec-2-enoyl-[acyl-carrier protein] => NAD+ + Palmitoyl-ACP (n-C16:0ACP)  (cytoplasm)
   Genes: 6666666.50238.peg.745
   MetaNetX MNXR74372

69. 3-oxoacyl-[acyl-carrier-protein] synthase (n-C18:0), EC 2.3.1.41
   H+ + Malonyl-[acyl-carrier protein] + Palmitoyl-ACP (n-C16:0ACP) => 3-Oxooctadecanoyl-[acyl-carrier protein] + acyl carrier protein + CO2  (cytoplasm)
   Genes: 6666666.50238.peg.1026 and 6666666.50238.peg.1032
   MetaNetX MNXR79893

70. 3-oxoacyl-[acyl-carrier-protein] reductase (n-C18:0), EC 1.1.1.100
   3-Oxooctadecanoyl-[acyl-carrier protein] + H+ + NADPH <=> (R)-3-Hydroxyoctadecanoyl-[acyl-carrier protein] + NADP+  (cytoplasm)
   Genes: 6666666.50238.peg.794 or 6666666.50238.peg.1028
   MetaNetX MNXR27735

71. enoyl-[acyl-carrier-protein] reductase (NADH) (n-C18:0), EC 1.3.1.9
   H+ + NADH + trans-octadec-2-enoyl-[acyl-carrier protein] => NAD+ + Octadecanoyl-ACP (n-C18:0ACP)  (cytoplasm)
   Genes: 6666666.50238.peg.745
   MetaNetX MNXR27738

72. enoyl-[acyl-carrier-protein] reductase (NADH) (n-C4:0), EC 1.3.1.9
   But-2-enoyl-[acyl-carrier protein] + H+ + NADH => Butyryl-ACP (n-C4:0ACP) + NAD+  (cytoplasm)
   Genes: 6666666.50238.peg.745

73. 3-oxoacyl-[acyl-carrier-protein] synthase (n-C6:0), EC 2.3.1.41
   Butyryl-ACP (n-C4:0ACP) + H+ + Malonyl-[acyl-carrier protein] => 3-Oxohexanoyl-[acyl-carrier protein] + acyl carrier protein + CO2  (cytoplasm)
   Genes: 6666666.50238.peg.1026 and 6666666.50238.peg.1032
   MetaNetX MNXR81385

74. 3-oxoacyl-[acyl-carrier-protein] reductase (n-C6:0), EC 1.1.1.100
   3-Oxohexanoyl-[acyl-carrier protein] + H+ + NADPH <=> (R)-3-Hydroxyhexanoyl-[acyl-carrier protein] + NADP+  (cytoplasm)
   Genes: 6666666.50238.peg.794 or 6666666.50238.peg.1028
   MetaNetX MNXR68190

75. 4-methyl-trans-pent-2-enoyl-ACPNAD+ oxidoreductase (A-specific), EC 1.3.1.9
   4-methyl-trans-pent-2-enoyl-ACP + H+ + NADH => 4-methyl-pentanoyl-ACP + NAD+  (cytoplasm)
   Genes: 6666666.50238.peg.745
   MetaNetX MNXR27719

76. 4-methyl-pentanoyl-ACPmalonyl-[acyl-carrier-protein] C-acyltransferase (decarboxylating), EC 2.3.1.41
   4-methyl-pentanoyl-ACP + H+ + Malonyl-[acyl-carrier protein] => 6-methyl-3-oxo-heptanoyl-ACP + acyl carrier protein + CO2  (cytoplasm)
   Genes: 6666666.50238.peg.1026 and 6666666.50238.peg.1032
   MetaNetX MNXR47569

77. 6-methyl-3-oxo-heptanoyl-ACPNADP+ oxidoreductase, EC 1.1.1.100
   6-methyl-3-oxo-heptanoyl-ACP + H+ + NADPH <=> 6-methyl-3-hydroxy-heptanoyl-ACP + NADP+  (cytoplasm)
   Genes: 6666666.50238.peg.794 or 6666666.50238.peg.1028
   MetaNetX MNXR27688

78. enoyl-[acyl-carrier-protein] reductase (NADH) (n-C6:0), EC 1.3.1.9
   H+ + NADH + trans-Hex-2-enoyl-[acyl-carrier protein] => Hexanoyl-ACP (n-C6:0ACP) + NAD+  (cytoplasm)
   Genes: 6666666.50238.peg.745
   MetaNetX MNXR68780

79. 3-oxoacyl-[acyl-carrier-protein] synthase (n-C8:0), EC 2.3.1.41
   H+ + Hexanoyl-ACP (n-C6:0ACP) + Malonyl-[acyl-carrier protein] => 3-Oxooctanoyl-[acyl-carrier protein] + acyl carrier protein + CO2  (cytoplasm)
   Genes: 6666666.50238.peg.1026 and 6666666.50238.peg.1032
   MetaNetX MNXR81386

80. 3-oxoacyl-[acyl-carrier-protein] reductase (n-C8:0), EC 1.1.1.100
   3-Oxooctanoyl-[acyl-carrier protein] + H+ + NADPH <=> (R)-3-Hydroxyoctanoyl-[acyl-carrier protein] + NADP+  (cytoplasm)
   Genes: 6666666.50238.peg.794 or 6666666.50238.peg.1028
   MetaNetX MNXR68191

81. 6-methyl-trans-hept-2-enoyl-ACPNAD+ oxidoreductase (A-specific), EC 1.3.1.9
   6-methyl-trans-hept-2-enoyl-ACP + H+ + NADH => 6-methyl-heptanoyl-ACP + NAD+  (cytoplasm)
   Genes: 6666666.50238.peg.745
   MetaNetX MNXR27720

82. 6-methyl-heptanoyl-ACPmalonyl-[acyl-carrier-protein] C-acyltransferase (decarboxylating), EC 2.3.1.41
   6-methyl-heptanoyl-ACP + H+ + Malonyl-[acyl-carrier protein] => 8-methyl-3-oxo-nonanoyl-ACP + acyl carrier protein + CO2  (cytoplasm)
   Genes: 6666666.50238.peg.1026 and 6666666.50238.peg.1032
   MetaNetX MNXR47570

83. 8-methyl-3-oxo-nonanoyl-ACPNADP+ oxidoreductase, EC 1.1.1.100
   8-methyl-3-oxo-nonanoyl-ACP + H+ + NADPH <=> 8-methyl-3-hydroxy-nonanoyl-ACP + NADP+  (cytoplasm)
   Genes: 6666666.50238.peg.794 or 6666666.50238.peg.1028
   MetaNetX MNXR27692

84. enoyl-[acyl-carrier-protein] reductase (NADH) (n-C8:0), EC 1.3.1.9
   H+ + NADH + trans-Oct-2-enoyl-[acyl-carrier protein] => NAD+ + Octanoyl-ACP (n-C8:0ACP)  (cytoplasm)
   Genes: 6666666.50238.peg.745
   MetaNetX MNXR68782

85. 3-oxoacyl-[acyl-carrier-protein] synthase (n-C10:0), EC 2.3.1.41
   H+ + Malonyl-[acyl-carrier protein] + Octanoyl-ACP (n-C8:0ACP) => 3-Oxodecanoyl-[acyl-carrier protein] + acyl carrier protein + CO2  (cytoplasm)
   Genes: 6666666.50238.peg.1026 and 6666666.50238.peg.1032
   MetaNetX MNXR81380

86. 3-oxoacyl-[acyl-carrier-protein] reductase (n-C10:0), EC 1.1.1.100
   3-Oxodecanoyl-[acyl-carrier protein] + H+ + NADPH <=> (R)-3-Hydroxydecanoyl-[acyl-carrier protein] + NADP+  (cytoplasm)
   Genes: 6666666.50238.peg.794 or 6666666.50238.peg.1028
   MetaNetX MNXR68183

87. 8-methyl-trans-non-2-enoyl-ACPNAD+ oxidoreductase (A-specific), EC 1.3.1.9
   8-methyl-trans-non-2-enoyl-ACP + H+ + NADH => 8-methyl-nonanoyl-ACP + NAD+  (cytoplasm)
   Genes: 6666666.50238.peg.745
   MetaNetX MNXR27721

88. 8-methyl-nonanoyl-ACPmalonyl-[acyl-carrier-protein] C-acyltransferase (decarboxylating), EC 2.3.1.41
   8-methyl-nonanoyl-ACP + H+ + Malonyl-[acyl-carrier protein] => 10-methyl-3-oxo-undecanoyl-ACP + acyl carrier protein + CO2  (cytoplasm)
   Genes: 6666666.50238.peg.1026 and 6666666.50238.peg.1032
   MetaNetX MNXR47571

89. 10-methyl-3-oxo-undecanoyl-ACPNADP+ oxidoreductase, EC 1.1.1.100
   10-methyl-3-oxo-undecanoyl-ACP + H+ + NADPH <=> 10-methyl-3-hydroxy-undecanoyl-ACP + NADP+  (cytoplasm)
   Genes: 6666666.50238.peg.794 or 6666666.50238.peg.1028
   MetaNetX MNXR27696

90. fatty-acid--CoA ligase (tetradecanoate)
   ATP + CoA + tetradecanoate (n-C14:0) <=> AMP + Diphosphate + Tetradecanoyl-CoA (n-C14:0CoA)  (cytoplasm)
   Genes: 6666666.50238.peg.1191 or 6666666.50238.peg.1190 or 6666666.50238.peg.1342
   MetaNetX MNXR99145

91. C160 Fatty Acid Activation, EC 6.2.1.3
   ATP + CoA + Hexadecanoate (n-C16:0) => AMP + Palmitoyl-CoA (n-C16:0CoA) + Diphosphate  (cytoplasm)
   Genes: 6666666.50238.peg.1191 or 6666666.50238.peg.1190 or 6666666.50238.peg.1342

92. Fatty-Acid- Coenzyme A Ligase (Hexadecenoate)
   ATP + CoA + Hexadecenoate (n-C16:1) <=> AMP + Hexadecenoyl-CoA (n-C16:1CoA) + Diphosphate  (cytoplasm)
   Genes: 6666666.50238.peg.1191 or 6666666.50238.peg.1190 or 6666666.50238.peg.1342
   MetaNetX MNXR99156

93. C180 Fatty Acid Activation, EC 6.2.1.3
   ATP + CoA + octadecanoate (n-C18:0) => AMP + Diphosphate + Stearoyl-CoA (n-C18:0CoA)  (cytoplasm)
   Genes: 6666666.50238.peg.1191 or 6666666.50238.peg.1190 or 6666666.50238.peg.1342

94. C181 Fatty Acid Activation, EC 6.2.1.3
   ATP + CoA + octadecenoate (n-C18:1) => AMP + Octadecenoyl-CoA (n-C18:1CoA) + Diphosphate  (cytoplasm)
   Genes: 6666666.50238.peg.1191 or 6666666.50238.peg.1190 or 6666666.50238.peg.1342

95. fatty-acid--CoA ligase (ANTEISO15), EC 6.2.1.3
   ATP + CoA + Fatty acid (Anteiso-C15:0) <=> fa4coa,Anteiso-C15:0 CoA Anteisopentadecanoyl-CoA + AMP + Diphosphate  (cytoplasm)
   Genes: 6666666.50238.peg.1191 or 6666666.50238.peg.1190 or 6666666.50238.peg.1342
   MetaNetX MNXR27602

96. fatty-acid--CoA ligase (ANTEISO17), EC 6.2.1.3
   ATP + CoA + Fatty acid (Anteiso-C17:0) <=> fa12coa,Anteiso-C17:0 CoA Anteisoheptadecanoyl-CoA + AMP + Diphosphate  (cytoplasm)
   Genes: 6666666.50238.peg.1191 or 6666666.50238.peg.1190 or 6666666.50238.peg.1342
   MetaNetX MNXR27605

97. fatty-acid--CoA ligase (ISO14), EC 6.2.1.3
   ATP + CoA + Fatty acid (Iso-C14:0) <=> AMP + fa1coa,Iso-C14:0 CoA Isotetradecanoyl-CoA + Diphosphate  (cytoplasm)
   Genes: 6666666.50238.peg.1191 or 6666666.50238.peg.1190 or 6666666.50238.peg.1342
   MetaNetX MNXR27601

98. fatty-acid--CoA ligase (ISO15), EC 6.2.1.3
   ATP + CoA + Fatty acid (Iso-C15:0) <=> AMP + fa3coa,Iso-C15:0 CoA Isopentadecanoyl-CoA + Diphosphate  (cytoplasm)
   Genes: 6666666.50238.peg.1191 or 6666666.50238.peg.1190 or 6666666.50238.peg.1342
   MetaNetX MNXR27603

99. fatty-acid--CoA ligase (ISO16), EC 6.2.1.3
   ATP + CoA + Fatty acid (iso-C16:0) <=> AMP + fa6coa,Iso-C16:0 CoA Isohexadecanoyl-CoA + Diphosphate  (cytoplasm)
   Genes: 6666666.50238.peg.1191 or 6666666.50238.peg.1190 or 6666666.50238.peg.1342
   MetaNetX MNXR27604

100. fatty-acid--CoA ligase (ISO17), EC 6.2.1.3
   ATP + CoA + Fatty acid (Iso-C17:0) <=> AMP + fa11coa, Iso-C17:0 CoA Isoheptadecanoyl-CoA + Diphosphate  (cytoplasm)
   Genes: 6666666.50238.peg.1191 or 6666666.50238.peg.1190 or 6666666.50238.peg.1342
   MetaNetX MNXR27606

101. beta-ketoacyl-ACP synthase, EC 2.3.1.41
   Acetyl-ACP + H+ + Malonyl-[acyl-carrier protein] => acyl carrier protein + Acetoacetyl-ACP + CO2  (cytoplasm)
   Genes: 6666666.50238.peg.1026 and 6666666.50238.peg.1032
   MetaNetX MNXR83172

102. 3-oxoacyl-[acyl-carrier-protein] reductase (n-C4:0), EC 1.1.1.100
   Acetoacetyl-ACP + H+ + NADPH <=> (3R)-3-Hydroxyacyl-[acyl-carrier protein] + NADP+  (cytoplasm)
   Genes: 6666666.50238.peg.794 or 6666666.50238.peg.1028
   MetaNetX MNXR74285

Genes: 6666666.50238.peg.794, 6666666.50238.peg.1028, 6666666.50238.peg.1026, 6666666.50238.peg.1032, 6666666.50238.peg.745, 6666666.50238.peg.1191, 6666666.50238.peg.1190, 6666666.50238.peg.1342

Subsystem: Fatty acid synthesis